AMP biosynthesis via salvage pathway in Phlebiopsis gigantea 11061_1 CR5-6

Class: Purine metabolism. Proteins placed by automatic annotation (unreviewed entries).

Sub-pathway: AMP from adenine
Step 1 of 1: adenine phosphoribosyltransferase (EC 2.4.2.7). Genes: PHLGIDRAFT_100749 (A0A0C3NYY2)
  AMP + diphosphate = 5-phospho-alpha-D-ribose 1-diphosphate + adenine [RHEA:16609]

Sub-pathway: AMP from adenosine
Step 1 of 1: adenosine kinase (EC 2.7.1.20). Genes: PHLGIDRAFT_130293 (A0A0C3RS98)
  adenosine + ATP = AMP + ADP + H(+) [RHEA:20824]
